Sodium-coupled phosphate cotransporters

Organism: Canis familiaris
Source: Reactome R-CFA-427652; GO: phosphate ion transmembrane transport (GO:0035435)

Inferred computationally, by protein orthology, from the curated human pathway; names of forms and residue numbers follow that pathway's proteins.

Evidence (PubMed): 12759754, 17581921, 12750889

Parent pathway: SLC-mediated transport of inorganic anions
Sub-pathways:
- Type II Na+/Pi cotransporters

Steps (the source gives no order):

Step 1. Type III Na+/Pi cotransport
2 Na+ [extracellular region] + Pi [extracellular region] → Pi [cytosol] + 2 Na+ [cytosol]
Catalyst: Type III Na+/Pi cotransporters [plasma membrane], sodium:phosphate symporter activity
Where:
  Type III Na+/Pi cotransporters = any of SLC20A1, SLC20A2
Evidence (PubMed): 10516278, 8302848, 2078500

Step 2. Type I Na+-coupled phosphate co-transport
Na+ [extracellular region] + Pi [extracellular region] → Pi [cytosol] + Na+ [cytosol]
Catalyst: SLC17A1 [plasma membrane], sodium:phosphate symporter activity
Evidence (PubMed): 8288239

Participating genes (sub-pathways included) (6): SLC17A1, SLC20A1, SLC20A2, SLC34A1, SLC34A2, SLC34A3